Organism: Avicennia marina
Source: MapMan bin assignment (PLAZA 5.0)

Genes assigned to this bin (4):
MSTRG.21696, MSTRG.16112, MSTRG.7814, MSTRG.18092

MapMan bin: Enzyme classification > EC_5 isomerases > EC_5.2 cis-trans-isomerase
Identifier: 50.5.2
Parent bin: Enzyme classification > EC_5 isomerases
